Polypeptide chain elongation in Collinsella acetigenes

Class: Protein biosynthesis. Proteins placed by automatic annotation (unreviewed entries).

Other members. Genes: efp (HF320_04295, A0A7X9YIT4)
